Thiamine biosynthesis in Methanolinea sp.

Genome GCA_016699325.1 (Euryarchaeota); 6 of 11 orthologous groups present.

- ThiC, 4-amino-2-methyl-5-hydroxymethylpyrimidine (HMP) synthase ThiC (COG0422; EC 4.1.99.17): IPI71_02770 (QQR71451.1, 424 aa), IPI71_05200 (QQR71877.1, 427 aa), IPI71_05535 (QQR70169.1, 416 aa)
- ThiD, Hydroxymethylpyrimidine/phosphomethylpyrimidine kinase (COG0351; EC 2.7.1.49;EC 2.7.4.7): IPI71_02585 (QQR71419.1, 264 aa)
- ThiI, Adenylyl- and sulfurtransferase ThiI (COG0301; EC 2.8.1.4): IPI71_09095 (QQR72014.1, 389 aa)
- ThiH, 2-iminoacetate synthase ThiH (COG1060; EC 4.1.99.19): IPI71_05220 (QQR71881.1, 374 aa), IPI71_05235 (QQR70115.1, 358 aa), IPI71_07805 (QQR70567.1, 328 aa)
- ThiL, Thiamine monophosphate kinase (COG0611; EC 2.7.4.16): IPI71_06145 (QQR70275.1, 286 aa)
- ThiR, Thiamin biosynthesis enzyme, contains thiamin monophosphate synthase domain (COG1992): IPI71_01095 (QQR71890.1, 191 aa)
Not found in this genome: ThiS (COG2104), ThiE (COG0352), ThiG (COG2022), ThiM (COG2145), ThiN (COG1564)
